One subsystem of 2290935.3 (emmamglass/ProbioticsAndWomensHealth), a genome-scale metabolic model of Parabacteroides acidifaciens: 22 reactions and 29 genes.
The model file names no subsystems; reactions are grouped by the subsystem or pathway that their identifiers have in BiGG, VMH, KEGG or MetaCyc, so a group may be only a fragment of its pathway.
Identifiers like nmp:NMBB_2326 are KEGG genes, often of other species, which seem to stand in for this genome's matching genes.

1. R05614, EC 2.1.1.64
   S-Adenosyl-L-methionine + 2-Octaprenyl-3-methyl-5-hydroxy-6-methoxy-1,4-benzoquinone <=> S-Adenosyl-homocysteine + Ubiquinone-8 + 3 H+  (cytosol)
   Genes: nmp:NMBB_2326 or ppn:Palpr_1325 or egm:AYC65_00615 or bpro:PMF13cell1_03298 or cvo:CVOL_0041

2. S-Adenosyl-L-Methionine:3-(All-Trans-Octaprenyl)Benzene-1,2-Diol 2-O-Methyltransferase, EC 2.1.1.222
   2-Octaprenyl-6-hydroxyphenol + S-Adenosyl-L-methionine <=> 2-Octaprenyl-6-methoxyphenol + S-Adenosyl-homocysteine + H+  (cytosol)
   Genes: nmp:NMBB_2326 or ppn:Palpr_1325 or egm:AYC65_00615 or bpro:PMF13cell1_03298 or cvo:CVOL_0041

3. S-Adenosyl-L-Methionine:3-Polyprenylcatechol 1-O-Methyltransferase;, EC 2.1.1.-, 2.1.1.222
   3-Polyprenylcatechol + S-Adenosyl-L-methionine <=> 2-Polyprenyl-6-methoxyphenol + S-Adenosyl-homocysteine + H+  (cytosol)
   Genes: nmp:NMBB_2326 or ppn:Palpr_1325 or egm:AYC65_00615 or bpro:PMF13cell1_03298 or cvo:CVOL_0041

4. R08781, EC 2.1.1.114, 2.1.1.64
   2-Polyprenyl-3-methyl-5-hydroxy-6-methoxy-1,4-benzoquinone + S-Adenosyl-L-methionine <=> Q + S-Adenosyl-homocysteine  (cytosol)
   Genes: nmp:NMBB_2326 or ppn:Palpr_1325 or egm:AYC65_00615 or bpro:PMF13cell1_03298 or cvo:CVOL_0041

5. R08774, EC 2.1.1.201
   2-Polyprenyl-6-methoxy-1,4-benzoquinone + S-Adenosyl-L-methionine <=> 2-Polyprenyl-3-methyl-6-methoxy-1,4-benzoquinone + S-Adenosyl-homocysteine + H+  (cytosol)
   Genes: pdi:BDI_1988 or cry:B7495_01225 or csc:Csac_2481

6. S-Adenosyl-L-Methione:Demethylmenaquinone Methyltransferase, EC 2.1.1.163
   S-Adenosyl-L-methionine + 2dmmq7 <=> S-Adenosyl-homocysteine + H+ + mql7  (cytosol)
   Genes: pdi:BDI_1988 or cry:B7495_01225 or csc:Csac_2481

7. S-adenosyl-L-methione:demethylmenaquinol methyltransferase, EC 2.1.1.163
   Demethylmenaquinol + S-Adenosyl-L-methionine <=> S-Adenosyl-homocysteine + H+ + Menaquinol  (cytosol)
   Genes: pdi:BDI_1988 or cry:B7495_01225 or csc:Csac_2481

8. Nadh:Menaquinone Oxidoreductase, EC 1.6.5.2
   mql7 + NADH + H+ <=> Menaquinol + NAD  (cytosol)
   Genes: dat:HRM2_16600 or bbp:BBPR_1114

9. Tyrosine Transaminase, EC 2.6.1.1, 2.6.1.5, 2.6.1.57
   L-Tyrosine + 2-Oxoglutarate <=> p-hydroxyphenylpyruvate + L-Glutamate  (cytosol)
   Genes: osp:Odosp_3285 or alus:STSP2_02342 or pdi:BDI_0968 or pdi:BDI_3491 or mdv:C5Q96_00430

10. 4-Hydroxybenzoyl-CoA hydrolase, EC 3.1.2.23
   4-Hydroxybenzoyl-CoA + H2O => 4-Hydroxybenzoate + CoA + H+  (cytosol)
   Genes: mthd:A3224_03380

11. All-Trans-Octaprenyl-Diphosphate:4-Hydroxybenzoate 3-Octaprenyltransferase, EC 2.5.1.-, 2.5.1.39
   4-Hydroxybenzoate + Farnesylfarnesylgeraniol => 3-Octaprenyl-4-hydroxybenzoate + PPi + H+  (cytosol)
   Genes: pfo:Pfl01_5604

12. Polyisopentenylpyrolinate:4-hydroxybenzoate nonaprenyltransferase, EC 2.5.1.-, 2.5.1.39
   Polyprenyl diphosphate + 4-Hydroxybenzoate <=> 4-Hydroxy-3-polyprenylbenzoate + PPi + H+  (cytosol)
   Genes: pfo:Pfl01_5604

13. (1R,6R)-6-hydroxy-2-succinylcyclohexa-2,4-diene-1-carboxylate hydrolyase (2-succinylbenzoate-forming), EC 4.2.1.113
   SHCHC => Succinylbenzoate + H2O  (cytosol)
   Genes: aap:NT05HA_0092 or pfus:ADJ77_01170

14. O-Succinylbenzoate:CoA ligase (AMP-forming), EC 6.2.1.26
   Succinylbenzoate + ATP + CoA => Succinylbenzoyl-CoA + PPi + AMP + H+  (cytosol)
   Genes: pdi:BDI_1139

15. Naphthoate Synthase, EC 4.1.3.36
   Succinylbenzoyl-CoA + H+ <=> 1,4-Dihydroxy-2-naphthoyl-CoA + H2O  (cytosol)
   Genes: pdi:BDI_1137

16. 1,4-dihydroxy-2-naphthoyl-CoA hydrolase, EC 3.1.2.28
   H2O + 1,4-Dihydroxy-2-naphthoyl-CoA => CoA + H+ + 1-4-Dihydroxy-2-naphthoate  (cytosol)
   Genes: pet:PEIBARAKI_6760

17. rxn04673, EC 2.5.1.-
   1-4-Dihydroxy-2-naphthoate + Phytyl diphosphate => Demethylphylloquinone + CO2 + PPi + 2 H+  (cytosol)
   Genes: pdi:BDI_1553

18. rxn04674, EC 2.1.1.163
   S-Adenosyl-L-methionine + Demethylphylloquinone => Vitamin K1 + S-Adenosyl-homocysteine + H+  (cytosol)
   Genes: pdi:BDI_1988 or cry:B7495_01225 or csc:Csac_2481

19. rxn03397_c, EC 2.1.1.201
   2-Octaprenyl-6-methoxy-1,4-benzoquinone + S-Adenosyl-L-methionine => 2-Octaprenyl-3-methyl-6-methoxy-1,4-benzoquinone + S-Adenosyl-homocysteine + H+  (cytosol)
   Genes: pdi:BDI_1988 or cry:B7495_01225 or csc:Csac_2481

20. chorismate pyruvate-lyase (4-hydroxybenzoate-forming), EC 4.1.3.40
   Chorismate => Pyruvate + 4-Hydroxybenzoate  (cytosol)
   Genes: pdi:BDI_0624 or tmb:Thimo_0664 or amv:ACMV_P3_00440

21. Menf, EC 5.4.4.2, 5.4.99.6
   Chorismate <=> Isochorismate  (cytosol)
   Genes: bfg:BF638R_1315

22. Sephchc Synthase, EC 2.2.1.9
   Isochorismate + 2-Oxoglutarate + H+ => 2-Succinyl-5-enolpyruvyl-6-hydroxy-3-cyclohexene-1-carboxylate + CO2  (cytosol)
   Genes: pdi:BDI_1136 or tpi:TREPR_2540

Subsystem: Ubiquinone and other terpenoid-quinone biosynthesis